Spermidine biosynthesis in Subdoligranulum variabile DSM 15176

Class: Amine and polyamine biosynthesis. Proteins placed by automatic annotation (unreviewed entries).

Sub-pathway: spermidine from putrescine
Step 1 of 1: spermidine synthase (EC 2.5.1.16). Genes: speE (SUBVAR_07313, D1PSD0)
  S-adenosyl 3-(methylsulfanyl)propylamine + putrescine = S-methyl-5'-thioadenosine + spermidine + H(+) [RHEA:12721]
